Organism: Pedobacter roseus. Proteins placed by automatic annotation (unreviewed entries).

Sub-pathway: dUMP from dCTP (dUTP route)
Step 2 of 2: dUTP diphosphatase (EC 3.6.1.23). Genes: dut (H9L23_20255, A0A7G9QDJ8)
  dUTP + H2O = dUMP + diphosphate + H(+) [RHEA:10248]

Pathway: dUMP biosynthesis (pyrimidine metabolism) in Pedobacter roseus.
